Aminobenzoate degradation - Haloarcula sp. JP-L23
KEGG pathway halj00627
Organism: Haloarcula sp. JP-L23 (Prokaryotes > Archaea > Methanobacteriota > Haloarcula)
Genes are placed on KEGG's reference pathway by orthology. The organism may not use every step.
Class: Metabolism > Xenobiotics biodegradation and metabolism

Reactions:
* Anthranilate => Anthraniloyl-CoA. ATP + Anthranilate + CoA <=> AMP + Diphosphate + Anthraniloyl-CoA (R00982, EC 6.2.1.32). Catalysed by 2-aminobenzoate-CoA ligase: G9465_21875.
* Benzoyl phosphate => Benzoate. Benzoyl phosphate + H2O <=> Benzoate + Orthophosphate (R01421, EC 3.6.1.7). Catalysed by acylphosphatase: G9465_09660.

Compounds on the reference map, across all species:
Catechol; Anthranilate; Phenol; 4-Hydroxybenzoate; Benzoate; 2,3-Dihydroxybenzoate; 3,4-Dihydroxybenzoate; Benzaldehyde; Aniline; p-Benzoquinone; Benzoyl-CoA; Hydroquinone; 4-Aminobenzoate; 3-Hydroxyanthranilate; 4-Hydroxybenzaldehyde; 4-Hydroxy-3-methoxy-benzaldehyde; 4-Nitrophenol; Crotonoyl-CoA; 1,2,3-Trihydroxybenzene; (S)-3-Hydroxybutanoyl-CoA; Gallate; o-Methoxyphenol; (R)-Mandelate; (S)-Mandelate; 2-Aminophenol; alpha-Oxo-benzeneacetic acid; Phloroglucinol; 2-Maleylacetate; 4-Nitrocatechol; Anthraniloyl-CoA; 4-Hydroxyaniline; Hydroxylaminobenzene; Phenolic phosphate; Benzene-1,2,4-triol; 4-Hydroxybenzoyl-CoA; (S)-4-Hydroxymandelate; 4-Nitrophenyl phosphate; 4-Hydroxyphenylglyoxylate; 2-Pyrone-4,6-dicarboxylate; 2-Aminomuconate semialdehyde; (1E)-4-Oxobut-1-ene-1,2,4-tricarboxylate; 4-Carboxy-2-hydroxymuconate semialdehyde; 2-Amino-5-oxocyclohex-1-enecarbonyl-CoA; 3-O-Methylgallate; Benzoyl phosphate; Vanillyl alcohol; 4-Aminobenzenesulfonate; Terephthalate; Parathion; Aminoparathion; Paraoxon; Diethylthiophosphoric acid; Diethylphosphoric acid; Vanillate; 4-Carboxy-4'-sulfoazobenzene; 4-Sulfocatechol; 3-Sulfomuconate; 4-Sulfolactone; Dihydrophloroglucinol; Nitrobenzene; Nitrosobenzene; 2-Hydroxy-1,4-benzoquinone; (R)-Mandelamide; 1,4-Cyclohexanedione; Benzonitrile; Benzamide; Syringic acid; 3-Nitrophenol; 3-Hydroxyaminophenol; Aminohydroquinone; Phenylboronic acid; o-Nitrobenzoate; o-Hydroxylaminobenzoate; Cyclopropanecarboxylate; Cyclopropanecarboxyl-CoA; 3-Hydroxy-5-oxohexanoate; 3-Hydroxy-5-oxohexanoyl-CoA; Thiobenzamide; Thiobenzamide S-oxide; Thiobenzamide S,S-dioxide; 5-Carboxyvanillic acid; 4-Carboxy-2-hydroxy-6-methoxy-6-oxohexa-2,4-dienoate; 5,5'-Dehydrodivanillate; 2,2',3-Trihydroxy-3'-methoxy-5,5'-dicarboxybiphenyl; 4-[2-(5-Carboxy-2-hydroxy-3-methoxyphenyl)-2-oxoethylidene]-2-hydroxy-2-pentenedioate; 4-Aminocatechol

Related pathways:
* Chlorocyclohexane and chlorobenzene degradation; Benzoate degradation; Tryptophan metabolism
